One subsystem of EMBL GEMs Pontibacter actiniarum DSM 19842, a genome-scale metabolic model of Pontibacter actiniarum DSM 19842: 4 reactions and 7 genes.
The model file names no subsystems; reactions are grouped by the subsystem or pathway that their identifiers have in BiGG, VMH, KEGG or MetaCyc, so a group may be only a fragment of its pathway.

- FAD + Glycerol 3-phosphate → Dihydroxyacetone phosphate + FADH2 in the cytosol. Glycerol-3-phosphate dehydrogenase (FAD) (EC 1.1.99.5), encoded by WP_084196251.1.
- Myo-Inositol + NAD+ → H+ + NADH + 2-Inosose in the cytosol. Inositol 2-dehydrogenase (EC 1.1.1.18), encoded by WP_025607502.1.
- Acetoacetate + Succinyl-CoA → Acetoacetyl-CoA + Succinate in the cytosol. 3-oxoacid CoA-transferase (Succinyl-CoA: acetoacetate) (EC 2.8.3.5), encoded by WP_025605011.1 or WP_025605013.1 or (WP_025605011.1 and WP_025605013.1).
- Menaquinone 8 [cytosol] + Succinate [cytosol] + 2 H+ [periplasm] → Fumarate [cytosol] + 2 H+ [cytosol] + Menaquinol 8 [cytosol]. Fumarate reductase / succinate dehydrogenase (irreversible) (periplasmic, membrane potential dissipating), encoded by WP_025607066.1 and WP_025607068.1 and WP_025607070.1.

Genes: WP_025607066.1, WP_025607068.1, WP_025607070.1, WP_084196251.1, WP_025607502.1, WP_025605011.1, WP_025605013.1

Subsystem: Central Metabolism